EMBL GEMs Bradyrhizobium erythrophlei GAS478: Phenylalanine metabolism
Organism: Bradyrhizobium erythrophlei GAS478
3 reactions and 6 genes.
The model file names no subsystems; reactions are grouped by the subsystem or pathway that their identifiers have in BiGG, VMH, KEGG or MetaCyc, so a group may be only a fragment of its pathway.

1. Phenylacetyl-CoA oxygenase/reductase
   H2 + O2 + Phenylacetyl-CoA => 1,2-Dihydroxy-1,2-dihydrophenylacetyl-CoA  (cytosol)
   Genes: WP_074280658.1 and WP_074280659.1 and WP_074280660.1 and WP_074280661.1 and WP_074280662.1

2. L-Phenylalanine carboxy-lyase, EC 4.1.1.53
   H+ + L-Phenylalanine => CO2 + Phenethylamine  (cytosol)
   Genes: WP_074270920.1

3. Phenethylamine oxidase, EC 1.4.3.6
   H2O + O2 + Phenethylamine => Hydrogen peroxide + Ammonium + Phenylacetaldehyde  (cytosol)

Genes: WP_074280658.1, WP_074280659.1, WP_074280660.1, WP_074280661.1, WP_074280662.1, WP_074270920.1